Protein biosynthesis > translation elongation > eEF1 aminoacyl-tRNA binding factor activity > eEF1B eEF1A-GDP-recycling complex > component eEF1B-beta/-delta
Panicum hallii, MapMan bin assignment (PLAZA 5.0)

Identifier: 17.5.1.2.1
Parent bin: Protein biosynthesis > translation elongation > eEF1 aminoacyl-tRNA binding factor activity > eEF1B eEF1A-GDP-recycling complex

Genes assigned to this bin (3):
- Pahal.2G445600
- Pahal.2G478300
- Pahal.9G435300
